One subsystem of AGORA2 Paeniclostridium sordellii UMC4401, a genome-scale metabolic model of Paeniclostridium sordellii UMC4401, version 2.01: 23 reactions and 12 genes.
Reactions are grouped by the subsystem they have in other AGORA2 strains.

1. adenosylcobyric acid synthase (glutamine-hydrolysing), EC 6.3.5.10
   Adenosyl cobyrinate diamide + 4 ATP + 4 L-glutamine + 4 Water => adenosyl-cobyric acid + 4 ADP + 4 L-glutamate + 4 proton + 4 hydrogenphosphate  (cytoplasm)
   Genes: Paeniclostridium_sordellii_UMC4401__.RAST.CDS.3425
   MetaNetX MNXR81554

2. adenosylcobinamide-phosphate synthase, EC 6.3.1.10
   adenosyl-cobyric acid + 1-Aminopropan-2-ol + ATP => Adenosyl cobinamide + ADP + proton + hydrogenphosphate  (cytoplasm)
   Genes: Paeniclostridium_sordellii_UMC4401__.RAST.CDS.3427
   MetaNetX MNXR81553

3. Adenosyl cobinamide kinase, EC 2.7.1.156
   Adenosyl cobinamide + ATP => Adenosyl cobinamide phosphate + ADP + proton  (cytoplasm)
   Genes: Paeniclostridium_sordellii_UMC4401__.RAST.CDS.3422
   MetaNetX MNXR81559

4. Adenosyl cobinamide phosphate guanyltransferase, EC 2.7.1.156
   Adenosyl cobinamide phosphate + GTP + proton => Adenosine-GDP-cobinamide + Diphosphate  (cytoplasm)
   Genes: Paeniclostridium_sordellii_UMC4401__.RAST.CDS.3422
   MetaNetX MNXR356

5. Adenosylcobalamin 5-phosphate synthase, EC 3.1.3.73
   Adenosine-GDP-cobinamide + N1-(alpha-D-ribosyl)-5,6-dimethylbenzimidazole => Adenosylcobalamin + GMP + proton  (cytoplasm)
   Genes: Paeniclostridium_sordellii_UMC4401__.RAST.CDS.3423
   MetaNetX MNXR81563

6. Adenosyl cobinamide kinase (GTP), EC 2.7.1.156
   Adenosyl cobinamide + GTP => Adenosyl cobinamide phosphate + GDP + proton  (cytoplasm)
   Genes: Paeniclostridium_sordellii_UMC4401__.RAST.CDS.3422
   MetaNetX MNXR85460

7. Cobinamide adenyltransferase, EC 2.5.1.17
   ATP + Cobinamide + proton <=> Adenosyl cobinamide + triphosphate(5-)  (cytoplasm)
   MetaNetX MNXR81868

8. adenosylcobinamide-phosphate synthase, EC 6.3.1.10
   adenosyl-cobyric acid + D-1-Aminopropan-2-ol O-phosphate + ATP => Adenosyl cobinamide phosphate + ADP + proton + hydrogenphosphate  (cytoplasm)
   Genes: Paeniclostridium_sordellii_UMC4401__.RAST.CDS.3427
   MetaNetX MNXR469

9. precorrin-8X methylmutase, EC 5.4.1.2
   cobalt-precorrin 8 <=> Cobyrinate  (cytoplasm)
   Genes: Paeniclostridium_sordellii_UMC4401__.RAST.CDS.3430
   MetaNetX MNXR82041

10. Oxygen Independent coproporphyrinogen-III oxidase, EC 1.3.99.22
   2 S-Adenosyl-L-methionine + Coproporphyrinogen III => 2 Carbon dioxide + 2 5-Deoxyadenosine + 2 L-methionine + Protoporphyrinogen IX  (cytoplasm)
   MetaNetX MNXR1273

11. precorrin-3B C17-methyltransferase, EC 2.1.1.131
   S-Adenosyl-L-methionine + Precorrin 3B => S-Adenosyl-L-homocysteine + 3 proton + Precorrin 4  (cytoplasm)
   Genes: Paeniclostridium_sordellii_UMC4401__.RAST.CDS.3436
   MetaNetX MNXR4114

12. S adenosyl L methionine precorrin 1 C methyltransferase
   S-Adenosyl-L-methionine + Precorrin 1 <=> S-Adenosyl-L-homocysteine + dihydrosirohydrochlorin  (cytoplasm)
   Genes: Paeniclostridium_sordellii_UMC4401__.RAST.CDS.3442
   MetaNetX MNXR6043

13. S adenosyl L methionine uroporphyrinogen III C methyltransferase
   S-Adenosyl-L-methionine + Uroporphyrinogen III <=> S-Adenosyl-L-homocysteine + proton + Precorrin 1  (cytoplasm)
   Genes: Paeniclostridium_sordellii_UMC4401__.RAST.CDS.3442
   MetaNetX MNXR5475

14. precorrin-2 C20-methyltransferase, EC 2.1.1.130
   S-Adenosyl-L-methionine + dihydrosirohydrochlorin => S-Adenosyl-L-homocysteine + proton + Precorrin 3 A  (cytoplasm)
   Genes: Paeniclostridium_sordellii_UMC4401__.RAST.CDS.3439
   MetaNetX MNXR4115

15. precorrin-4 C11-methyltransferase, EC 2.1.1.133
   S-Adenosyl-L-methionine + Precorrin 4 => S-Adenosyl-L-homocysteine + proton + Precorrin 5  (cytoplasm)
   Genes: Paeniclostridium_sordellii_UMC4401__.RAST.CDS.3434
   MetaNetX MNXR4113

16. precorrin-8X methylmutase, EC 5.4.1.2
   proton + Precorrin 8 => Hydrogenobyrinate  (cytoplasm)
   Genes: Paeniclostridium_sordellii_UMC4401__.RAST.CDS.3430
   MetaNetX MNXR83577

17. alpha-ribazole 5-phosphate phosphatase, EC 3.1.3.-
   N1-(5-Phospho-alpha-D-ribosyl)-5,6-dimethylbenzimidazole + Water => hydrogenphosphate + N1-(alpha-D-ribosyl)-5,6-dimethylbenzimidazole  (cytoplasm)
   Genes: Paeniclostridium_sordellii_UMC4401__.RAST.CDS.3424
   MetaNetX MNXR4671

18. sirohydrochlorin cobaltochelatase, irreversible, EC 4.99.1.3
   Co2+ + sirohydrochlorin => cobalt-precorrin 2 + proton  (cytoplasm)
   Genes: Paeniclostridium_sordellii_UMC4401__.RAST.CDS.3438
   MetaNetX MNXR85382

19. precorrin-2 C20-methyltransferase, EC 2.1.1.130
   S-Adenosyl-L-methionine + cobalt-precorrin 2 => S-Adenosyl-L-homocysteine + cobalt-precorrin 3 + proton  (cytoplasm)
   Genes: Paeniclostridium_sordellii_UMC4401__.RAST.CDS.3439
   MetaNetX MNXR82029

20. precorrin-3B C17-methyltransferase, EC 2.1.1.131
   S-Adenosyl-L-methionine + cobalt-precorrin 3 => S-Adenosyl-L-homocysteine + cobalt-precorrin 4  (cytoplasm)
   Genes: Paeniclostridium_sordellii_UMC4401__.RAST.CDS.3436
   MetaNetX MNXR68567

21. precorrin-4 C11-methyltransferase, EC 2.1.1.133
   S-Adenosyl-L-methionine + cobalt-precorrin 4 => S-Adenosyl-L-homocysteine + cobalt-precorrin 5 + proton  (cytoplasm)
   Genes: Paeniclostridium_sordellii_UMC4401__.RAST.CDS.3434
   MetaNetX MNXR68568

22. sirohydrochlorin ferrochelatase, EC 2.1.1.107, 1.3.1.76, 4.99.1.4
   Fe2+ + sirohydrochlorin => 3 proton + Siroheme  (cytoplasm)
   Genes: Paeniclostridium_sordellii_UMC4401__.RAST.CDS.3438
   MetaNetX MNXR69900

23. threonine-phosphate decarboxylase, EC 4.1.1.81
   proton + L-Threonine O-3-phosphate => D-1-Aminopropan-2-ol O-phosphate + Carbon dioxide  (cytoplasm)
   Genes: Paeniclostridium_sordellii_UMC4401__.RAST.CDS.3428
   MetaNetX MNXR5061

Genes: Paeniclostridium_sordellii_UMC4401__.RAST.CDS.3422, Paeniclostridium_sordellii_UMC4401__.RAST.CDS.3427, Paeniclostridium_sordellii_UMC4401__.RAST.CDS.3425, Paeniclostridium_sordellii_UMC4401__.RAST.CDS.3423, Paeniclostridium_sordellii_UMC4401__.RAST.CDS.3439, Paeniclostridium_sordellii_UMC4401__.RAST.CDS.3436, Paeniclostridium_sordellii_UMC4401__.RAST.CDS.3434, Paeniclostridium_sordellii_UMC4401__.RAST.CDS.3430, Paeniclostridium_sordellii_UMC4401__.RAST.CDS.3442, Paeniclostridium_sordellii_UMC4401__.RAST.CDS.3424, Paeniclostridium_sordellii_UMC4401__.RAST.CDS.3438, Paeniclostridium_sordellii_UMC4401__.RAST.CDS.3428

Subsystem: Vitamin B12 metabolism